Protein homeostasis > ubiquitin-proteasome system > 26S proteasome > 19S regulatory particle > non-ATPase components > regulatory component RPN12
Acer truncatum, MapMan bin assignment (PLAZA 5.0)

Identifier: 19.2.5.2.2.11
Parent bin: Protein homeostasis > ubiquitin-proteasome system > 26S proteasome > 19S regulatory particle > non-ATPase components

Genes assigned to this bin (1):
- Atru.chr9.1940
